RNA processing > organelle machinery > pre-mRNA splicing > mitochondrial RNA splicing > group-II intron splicing > trans-splicing factor (OTP43)
Vanilla planifolia, MapMan bin assignment (PLAZA 5.0)

Identifier: 16.11.4.2.1.6
Parent bin: RNA processing > organelle machinery > pre-mRNA splicing > mitochondrial RNA splicing > group-II intron splicing

Genes assigned to this bin (1):
- HPP92_007727
